Organism: Mimulus guttatus
Source: MguttatusCyc enzyme list, placed on PMN pathways by enzyme name (computationally predicted pathway/genome database)

Reaction steps:
1. L-dopachrome => 5,6-dihydroxyindole-2-carboxylate (EC 5.3.3.12)
   enzyme: L-dopachrome tautomerase, encoded by Migut.J00095, Migut.J00096, Migut.J00794
2. 5,6-dihydroxyindole-2-carboxylate + dioxygen + a reduced two electron carrier => indole-5,6-quinone-2-carboxylate + 2 H2O + an oxidized electron carrier
   no enzyme is linked to this step in the database
3. H+ + L-dopachrome => 5,6-dihydroxyindole + CO2 (spontaneous)
4. 5,6-dihydroxyindole + dioxygen + a reduced two electron carrier => indole-5,6-quinone + 2 H2O + an oxidized electron carrier
   no enzyme is linked to this step in the database
5. indole-5,6-quinone + indole-5,6-quinone-2-carboxylate + 5,6-dihydroxyindole-2-carboxylate + 5,6-dihydroxyindole => melanochrome
   no enzyme is linked to this step in the database
   follows step 2
6. n melanochrome => eumelanin
   no enzyme is linked to this step in the database

Genes (3): Migut.J00095, Migut.J00096, Migut.J00794

The pathway described above is: eumelanin biosynthesis

Identifier: PWY-6498
Synonyms: melanochrome biosynthesis; melanogenesis
Pathway class: Other Biosynthesis
Evidence in the reference record: computational

Summary (from the reference record of this pathway):
Summary from MetaCyc:

Eumelanin is a common type of melanin pigment, which is found in hair and skin. There are two types of eumelanin, black and brown, which differ by their pattern of polymer bonds. A small amount of black eumelanin in the absence of other pigments causes grey hair, while a small amount of brown eumelanin in the absence of other pigments causes yellow (blond) color hair.

Spectroscopic studies of the biosynthesis of eumelanin showed that it takes place in three chromophoric phases. The first phase corresponds to the formation of the red pigment L-dopachrome (λmax 475 nm) (see L-dopa and L-dopachrome biosynthesis). The second phase corresponds to a purple intermediate, which was designated melanochrome, with a broad absorption maximum at 540 nm, and the third phase is characterized by a general absorption due to eumelanin.

The oxidation of L-dopachrome to melanochrome occurs spontaneously in vitro but has been shown to be under enzymatic control in vivo. L-dopachrome is converted into two compounds - a spontaneous decarboxylation to 5,6-dihydroxyindole, and an enzymatic tautomerization to 5,6-dihydroxyindole-2-carboxylate [PMID 4031539]. Both of these products are then oxidized to quinones, which are polymerized to form melanochrome and eventually eumelanin.

In vertebrates, the pathway involves the activities of three related proteins, all members of the tyrosinase gene family: tyrosinase (HS01248), tyrosinase-related protein 1 (G-11989) and tyrosinase-related protein 2 (G-11991).

The enzymatic activities of tyrosinase and tyrosinase-related protein 2 (L-dopachrome tautomerase) are well established. Tyrosinase is the initial, rate-limiting enzyme of melanogenesis, catalyzing the first two steps from L-tyrosine via L-dopa to dopaquinone, which goes through a series of spontaneous reactions yielding L-dopachrome (see L-dopa and L-dopachrome biosynthesis). Subsequently, the G-11991-encoded L-dopachrome tautomerase converts L-dopachrome into 5,6-dihydroxyindole-2-carboxylate (DHICA).

The role of the third family member, G-11989, is less clear. Despite its structural similarity to Tyr and Dct, the enzymatic function of Tyrp1 is controversial and might be species-specific [PMID 11775055]. A MONOMER-15620 (DHICA oxidase) activity has been demonstrated for the murine G-11989 protein [PMID 8027058, 7813420, 7855068], but in humans HS01248 and not TYRP1 performs this function [PMID 9758418, 11171088]. As Tyr and Tyrp1 are part of the ‘melanogenic complex’ and are known to form heterodimers, it is possible that the main function of human Tyrp1 is to stabilize tyrosinase [PMID 7787879, 9822646, 18042623].

The two products of L-dopachrome oxidation, indole-5,6-quinone and indole-5,6-quinone-2-carboxylate, polymerize to form a mixture of different dimers and trimers, known under the name melanochrome. The polymerization can be induced by the presence of certain metal ions such as Ni2+ or Zn2+, but could also be catalyzed enzymatically by tyrosinase or by peroxidases. Different routes were shown to result in the formation of different compounds. For example, studies using 5,6-dihydroxyindole as substrate found that the predominant product was the 2-2'-linked dimer 2-(5,6-dihydroxy-1H-indol-2-yl)-1H-indole-5,6-diol when metal ions were added, but the 2-4'-linked dimer 2-(5,6-dihydroxy-1H-indol-4-yl)-1H-indole-5,6-diol when tyrosinase was added. When peroxidase was added to the reaction, the 2-4'-linked dimer was still formed, but a third product, the 2-7'-linked dimer 2-(5,6-dihydroxy-1H-indol-7-yl)-1H-indole-5,6-diol was also present. Similarly, when indole-5,6-quinone-2-carboxylate was used as substrate, the predominant product was the 4-4'-linked dimer 4-(2-carboxylato-5,6-dihydroxy-1H-indol-4-yl)-5,6-dihydroxy-1H-indole-2-carboxylate when metal ions were added, but the 4-7'-linked dimer 7-(2-carboxylato-5,6-dihydroxy-1H-indol-4-yl)-5,6-dihydroxy-1H-indole-2-carboxylate when tyrosinase was added.

Defects in TYR result in various forms of albinism. Mutations in TYRP1 in mice result in brown fur, but mutations in the human gene result in a form of oculocutaneous albinism (OCA3).
